Nicotinate and nicotinamide metabolism in Wansuia hejianensis
Subsystem of 2763667.3 (emmamglass/ProbioticsAndWomensHealth), a genome-scale metabolic model of Wansuia hejianensis. It holds 18 reactions and 22 genes.
The model file names no subsystems; reactions are grouped by the subsystem or pathway that their identifiers have in BiGG, VMH, KEGG or MetaCyc, so a group may be only a fragment of its pathway.
Identifiers like blab:EYS05_02095 are KEGG genes, often of other species, which seem to stand in for this genome's matching genes.

1. NAD diphosphatase (rxn38181_c), EC 3.6.1.22, 3.6.1.9
   H2O + NAD => AMP + 2 H+ + Nicotinamide ribonucleotide  (cytosol)
   Genes: blab:EYS05_02095 or gan:UMN179_00925

2. Atp:Nicotinamide-Nucleotide Adenylyltransferase, Nucleus (rxn35311_c), EC 2.7.7.1, 2.7.7.18
   Nicotinamide ribonucleotide + ATP <=> NAD + PPi  (cytosol)
   Genes: mul:MUL_3692 or bfi:CIY_18840 or blau:DQQ01_06560

3. Nicotinamide ribonucleotide phosphohydrolase (rxn30860_c), EC 3.1.3.5
   H2O + Nicotinamide ribonucleotide <=> N-Ribosylnicotinamide + Phosphate  (cytosol)
   Genes: bana:BARAN1_0251 or cpas:Clopa_3896

4. N-ribosylnicotinamide ribohydrolase (rxn15165_c), EC 3.2.2.-, 3.2.2.1
   H2O + N-Ribosylnicotinamide => H+ + Nicotinamide + beta-D-Ribofuranose  (cytosol)
   Genes: blab:EYS05_03710 or hals:D7D81_10415

5. Nicotinamidase (rxn38280_c), EC 3.5.1.19, 3.5.1.4
   Nicotinamide + H2O <=> NH3 + Niacin  (cytosol)
   Genes: rho:RHOM_03240

6. Nicotinate Phosphoribosyltransferase (rxn31946_c), EC 2.4.2.11
   Nicotinate ribonucleotide + PPi <=> Niacin + PRPP  (cytosol)
   Genes: byl:A4V09_19255 or aaxa:NCTC10138_01451

7. Nicotinate D-ribonucleoside:orthophosphate ribosyltransferase (rxn01647_c), EC 2.4.2.1
   Nicotinate D-ribonucleoside + Phosphate <=> H+ + Niacin + Ribose 1-phosphate  (cytosol)
   Genes: lacy:A4V08_19220

8. nicotinate:NADP+ 6-oxidoreductase (hydroxylating) (rxn01261_c), EC 1.17.1.5
   H2O + NADP + Niacin <=> 6-Hydroxynicotinate + NADPH + H+  (cytosol)
   Genes: cpat:CLPA_c02870

9. N-Ribosylnicotinamide:orthophosphate ribosyltransferase (rxn01646_c), EC 2.4.2.1
   Phosphate + N-Ribosylnicotinamide <=> H+ + Nicotinamide + Ribose 1-phosphate  (cytosol)
   Genes: lacy:A4V08_19220

10. Nicotinamide-D-ribonucleotide amidohydrolase (rxn01669_c), EC 3.5.1.42
   H2O + Nicotinamide ribonucleotide <=> NH3 + Nicotinate ribonucleotide  (cytosol)
   Genes: blau:DQQ01_10305

11. Atp:Nicotinamide-Nucleotide Adenylyltransferase, Nucleus (rxn35310_c), EC 2.7.7.1, 2.7.7.18
   ATP + Nicotinate ribonucleotide => Deamido-NAD + PPi  (cytosol)
   Genes: mul:MUL_3692 or bfi:CIY_18840 or blau:DQQ01_06560

12. Deamino-NAD+ nucleotidohydrolase (rxn02154_c), EC 3.6.1.22, 3.6.1.9
   H2O + Deamido-NAD <=> AMP + 2 H+ + Nicotinate ribonucleotide  (cytosol)
   Genes: blab:EYS05_02095 or gan:UMN179_00925

13. Nicotinate D-ribonucleotide phosphohydrolase (rxn02400_c), EC 3.1.3.5
   H2O + Nicotinate ribonucleotide => Nicotinate D-ribonucleoside + Phosphate  (cytosol)
   Genes: bana:BARAN1_0251 or cpas:Clopa_3896

14. Nad(+) Synthase (Glutamine-Hydrolysing) (rxn33083_c), EC 6.3.5.1
   H2O + ATP + L-Glutamine + Deamido-NAD => NAD + PPi + AMP + L-Glutamate + 2 H+  (cytosol)
   Genes: bpro:PMF13cell1_01828

15. L-Aspartate Oxidase (rxn20003_c), EC 1.4.3.16
   O2 + L-Aspartate => H2O2 + Iminoaspartate  (cytosol)
   Genes: erm:EYR00_13605

16. Quinolinate Synthase (rxn20661_c), EC 2.5.1.72
   Iminoaspartate + Glycerone-phosphate => Quinolinate + 2 H2O + Phosphate + H+  (cytosol)
   Genes: acac:EYQ97_03305

17. Rxnbwi-19.X (rxn38696_c), EC 2.7.1.23
   ATP + NAD <=> NADP + ADP + H+  (cytosol)
   Genes: blau:DQQ01_06050 or ams:AMIS_66040

18. 2,5-Dihydroxypyridine:Oxygen 5,6-Oxidoreductase (rxn12749_c), EC 1.13.11.9
   2,5-Dihydroxypyridine + O2 => N-Formyl maleamic acid + H+  (cytosol)
   Genes: has:Halsa_0295 or bko:CKF48_07615